Heme A biosynthesis in Aequorivita sublithincola DSM 14238

Class: Porphyrin-containing compound metabolism. Proteins placed by automatic annotation (unreviewed entries).

Sub-pathway: heme A from heme O
Step 1 of 1: heme a synthase (EC 1.17.99.9). Genes: ctaA (Aeqsu_2267, I3YXK9)
  Fe(II)-heme o + 2 A + H2O = Fe(II)-heme a + 2 AH2 [RHEA:63388]
